UDP-alpha-D-xylose biosynthesis in Zapornia atra

Class: Nucleotide-sugar biosynthesis. Proteins placed by automatic annotation (unreviewed entries).

Sub-pathway: UDP-alpha-D-xylose from UDP-alpha-D-glucuronate
Step 1 of 1: UDP-glucuronate decarboxylase (EC 4.1.1.35). Genes: Uxs1 (ZAPATR_R06780, A0A7L3F056)
  UDP-alpha-D-glucuronate + H(+) = UDP-alpha-D-xylose + CO2 [RHEA:23916]
